Fructose and mannose metabolism in Blautia luti ERR1203942
Subsystem of AGORA2 Blautia luti ERR1203942, a genome-scale metabolic model of Blautia luti ERR1203942, version 2.01. It holds 13 reactions and 16 genes.

- D-Fructose 1-phosphate ⇌ Dihydroxyacetone phosphate + D-Glyceraldehyde in the cytosol. D-Fructose 1-Phosphate D-Glyceraldehyde-3-Phosphate-Lyase (EC 4.1.2.13), encoded by ERR1203942.contigs.RAST.CDS.1682.
- L-Rhamnulose 1-phosphate ⇌ Dihydroxyacetone phosphate + (S)-lactaldehyde in the cytosol. Rhamnulose-1-phosphate aldolase (EC 4.1.2.19), encoded by ERR1203942.contigs.RAST.CDS.3120.
- L-fucose ⇌ L-fuculose in the cytosol. L-fucose isomerase (EC 5.3.1.25), encoded by ERR1203942.contigs.RAST.CDS.1527.
- ATP + D-Mannose → ADP + H+ + D-Mannose 6-phosphate in the cytosol. Hexokinase (D-Mannose:ATP) (EC 2.7.1.1, 2.7.1.7), no gene assigned.
- D-Mannose 6-phosphate ⇌ D-Fructose 6-phosphate in the cytosol. Mannose-6-Phosphate Isomerase (EC 5.3.1.8), encoded by ERR1203942.contigs.RAST.CDS.3533 or ERR1203942.contigs.RAST.CDS.3519.
- D-Fructose 6-phosphate + phosphate → Acetyl phosphate + D-Erythrose 4-phosphate + H2O in the cytosol. D-Fructose-6-phosphate D-erythrose-4-phosphate-lyase (EC 4.1.2.22), encoded by ERR1203942.contigs.RAST.CDS.743.
- D-Mannose 1-phosphate ⇌ D-Mannose 6-phosphate in the cytosol. Phosphomannomutase (EC 5.4.2.8), encoded by ERR1203942.contigs.RAST.CDS.1767 or ERR1203942.contigs.RAST.CDS.3520.
- ATP + D-Fructose → ADP + D-Fructose 6-phosphate + H+ in the cytosol. Hexokinase (D-Fructose:ATP) (EC 2.7.1.1, 2.7.1.4), encoded by ERR1203942.contigs.RAST.CDS.2243 or ERR1203942.contigs.RAST.CDS.962.
- GDP + H+ + D-Mannose 1-phosphate → GDP-alpha-D-mannose(2-) + phosphate in the cytosol. Mannose-1-Phosphate Guanylyltransferase (GDP) (EC 2.7.7.22), encoded by ERR1203942.contigs.RAST.CDS.3518.
- GDP-alpha-D-mannose(2-) → GDP-4-dehydro-6-deoxy-alpha-D-mannose(2-) + H2O in the cytosol. GDP-D-Mannose Dehydratase (EC 4.2.1.47), encoded by ERR1203942.contigs.RAST.CDS.3516.
- GDP-4-dehydro-6-deoxy-alpha-D-mannose(2-) + H+ + NADPH → GDP-L-fucose(2-) + NADP+ in the cytosol. GDP-L-Fucose Synthase (EC 1.1.1.271), encoded by ERR1203942.contigs.RAST.CDS.3517.
- H2O + mannotriose (beta-1,4) ⇌ D-Galactose + Melibiose in the cytosol. Alpha-galactosidase (EC 3.2.1.22), encoded by ERR1203942.contigs.RAST.CDS.1302 or ERR1203942.contigs.RAST.CDS.1308.
- ATP + L-Rhamnulose → ADP + H+ + L-Rhamnulose 1-phosphate in the cytosol. rhamnulokinase (EC 2.7.1.5), encoded by ERR1203942.contigs.RAST.CDS.1538.